Organism: Seonamhaeicola maritimus. Proteins placed by automatic annotation (unreviewed entries).

Sub-pathway: pyridoxine 5'-phosphate from D-erythrose 4-phosphate
Step 3 of 5: phosphoserine transaminase (EC 2.6.1.52). Genes: serC (FUA22_05945, A0A5C7GM44)
  O-phospho-L-serine + 2-oxoglutarate = 3-phosphooxypyruvate + L-glutamate [RHEA:14329]
  4-(phosphooxy)-L-threonine + 2-oxoglutarate = (R)-3-hydroxy-2-oxo-4-phosphooxybutanoate + L-glutamate [RHEA:16573]
Step 5 of 5: pyridoxine 5'-phosphate synthase (EC 2.6.99.2). Genes: pdxJ (FUA22_00205, A0A5C7GJ67)
  3-amino-2-oxopropyl phosphate + 1-deoxy-D-xylulose 5-phosphate = pyridoxine 5'-phosphate + phosphate + 2 H2O + H(+) [RHEA:15265]

Pathway: pyridoxine 5'-phosphate biosynthesis (cofactor biosynthesis) in Seonamhaeicola maritimus.
